Glycerophospholipid metabolism in Mycoplasma capricolum subsp capricolum ATCC 27343
Subsystem of EMBL GEMs Mycoplasma capricolum subsp capricolum ATCC 27343, a genome-scale metabolic model of Mycoplasma capricolum subsp capricolum ATCC 27343. It holds 47 reactions and 6 genes.
The model file names no subsystems; reactions are grouped by the subsystem or pathway that their identifiers have in BiGG, VMH, KEGG or MetaCyc, so a group may be only a fragment of its pathway.

1. 2-acyl-glycerophospho-ethanolamine acyltransferase (n-C14:1)
   2-Acyl-sn-glycero-3-phosphoethanolamine (n-C14:1) + ATP + Tetradecenoate (n-C14:1) => AMP + Phosphatidylethanolamine (ditetradec-7-enoyl, n-C14:1) + Diphosphate  (cytosol)

2. Lysophospholipase L2 (2-acylglycerophosphoethanolamine, n-C16:1)
   2-Acyl-sn-glycero-3-phosphoethanolamine (n-C16:1) + H2O => Sn-Glycero-3-phosphoethanolamine + H+ + Hexadecenoate (n-C16:1)  (cytosol)

3. Glycerophosphodiester phosphodiesterase (Glycerophosphoethanolamine), EC 3.1.4.46
   Sn-Glycero-3-phosphoethanolamine + H2O => Ethanolamine + Glycerol 3-phosphate + H+  (cytosol)
   Genes: WP_036431294.1

4. Glycerol-3-phosphate acyltransferase (C12:0), EC 2.3.1.15
   Dodecanoyl-ACP (n-C12:0ACP) + Glycerol 3-phosphate => 1-dodecanoyl-sn-glycerol 3-phosphate + Acyl carrier protein  (cytosol)
   Genes: WP_011387362.1

5. 1-tetradecanoyl-sn-glycerol 3-phosphate O-acyltransferase (n-C12:0), EC 2.3.1.51
   1-dodecanoyl-sn-glycerol 3-phosphate + Dodecanoyl-ACP (n-C12:0ACP) => Acyl carrier protein + 1,2-didodecanoyl-sn-glycerol 3-phosphate  (cytosol)
   Genes: WP_011387282.1

6. CDP-diacylglycerol synthetase (n-C12:0), EC 2.7.7.41
   CTP + H+ + 1,2-didodecanoyl-sn-glycerol 3-phosphate => CDP-1,2-didodecanoylglycerol + Diphosphate  (cytosol)
   Genes: WP_011387038.1 or WP_011387225.1

7. Phosphatidylserine syntase (n-C12:0), EC 2.7.8.8
   CDP-1,2-didodecanoylglycerol + L-Serine => CMP + H+ + Phosphatidylserine (didodecanoyl, n-C12:0)  (cytosol)

8. Phosphatidylserine decarboxylase (n-C12:0), EC 4.1.1.65
   H+ + Phosphatidylserine (didodecanoyl, n-C12:0) => CO2 + Phosphatidylethanolamine (didodecanoyl, n-C12:0)  (cytosol)

9. Glycerol-3-phosphate acyltransferase (C14:0), EC 2.3.1.15
   Glycerol 3-phosphate + Myristoyl-ACP (n-C14:0ACP) => 1-tetradecanoyl-sn-glycerol 3-phosphate + Acyl carrier protein  (cytosol)
   Genes: WP_011387362.1

10. 1-tetradecanoyl-sn-glycerol 3-phosphate O-acyltransferase (n-C14:0), EC 2.3.1.51
   1-tetradecanoyl-sn-glycerol 3-phosphate + Myristoyl-ACP (n-C14:0ACP) => Acyl carrier protein + 1,2-ditetradecanoyl-sn-glycerol 3-phosphate  (cytosol)
   Genes: WP_011387282.1

11. CDP-diacylglycerol synthetase (n-C14:0), EC 2.7.7.41
   CTP + H+ + 1,2-ditetradecanoyl-sn-glycerol 3-phosphate => CDP-1,2-ditetradecanoylglycerol + Diphosphate  (cytosol)
   Genes: WP_011387038.1 or WP_011387225.1

12. Phosphatidylserine syntase (n-C14:0)
   CDP-1,2-ditetradecanoylglycerol + L-Serine => CMP + H+ + Phosphatidylserine (ditetradecanoyl, n-C14:0)  (cytosol)

13. Phosphatidylserine decarboxylase (n-C14:0)
   H+ + Phosphatidylserine (ditetradecanoyl, n-C14:0) => CO2 + Phosphatidylethanolamine (ditetradecanoyl, n-C14:0)  (cytosol)

14. Glycerol-3-phosphate acyltransferase (C16:0), EC 2.3.1.15
   Glycerol 3-phosphate + Palmitoyl-ACP (n-C16:0ACP) => 1-hexadecanoyl-sn-glycerol 3-phosphate + Acyl carrier protein  (cytosol)
   Genes: WP_011387362.1

15. 1-hexadecanoyl-sn-glycerol 3-phosphate O-acyltransferase (n-C16:0), EC 2.3.1.51
   1-hexadecanoyl-sn-glycerol 3-phosphate + Palmitoyl-ACP (n-C16:0ACP) => Acyl carrier protein + 1,2-dihexadecanoyl-sn-glycerol 3-phosphate  (cytosol)
   Genes: WP_011387282.1

16. CDP-diacylglycerol synthetase (n-C16:0), EC 2.7.7.41
   CTP + H+ + 1,2-dihexadecanoyl-sn-glycerol 3-phosphate => CDP-1,2-dihexadecanoylglycerol + Diphosphate  (cytosol)
   Genes: WP_011387038.1 or WP_011387225.1

17. Phosphatidylserine syntase (n-C16:0), EC 2.7.8.8
   CDP-1,2-dihexadecanoylglycerol + L-Serine => CMP + H+ + Phosphatidylserine (dihexadecanoyl, n-C16:0)  (cytosol)

18. Phosphatidylserine decarboxylase (n-C16:0), EC 4.1.1.65
   H+ + Phosphatidylserine (dihexadecanoyl, n-C16:0) => CO2 + Phosphatidylethanolamine (dihexadecanoyl, n-C16:0)  (cytosol)

19. Glycerol-3-phosphate acyltransferase (C16:1), EC 2.3.1.15
   Glycerol 3-phosphate + Cis-hexadec-9-enoyl-[acyl-carrier protein] (n-C16:1) => 1-hexadec-9-enoyl-sn-glycerol 3-phosphate + Acyl carrier protein  (cytosol)
   Genes: WP_011387362.1

20. 1-hexadec-7-enoyl-sn-glycerol 3-phosphate O-acyltransferase (n-C16:1), EC 2.3.1.51
   1-hexadec-9-enoyl-sn-glycerol 3-phosphate + Cis-hexadec-9-enoyl-[acyl-carrier protein] (n-C16:1) => Acyl carrier protein + 1,2-dihexadec-9-enoyl-sn-glycerol 3-phosphate  (cytosol)
   Genes: WP_011387282.1

21. CDP-diacylglycerol synthetase (n-C16:1), EC 2.7.7.41
   CTP + H+ + 1,2-dihexadec-9-enoyl-sn-glycerol 3-phosphate => CDP-1,2-dihexadec-9-enoylglycerol + Diphosphate  (cytosol)
   Genes: WP_011387038.1 or WP_011387225.1

22. CDP-Diacylglycerol pyrophostatase (n-C16:1), EC 3.6.1.26
   CDP-1,2-dihexadec-9-enoylglycerol + H2O => CMP + 2 H+ + 1,2-dihexadec-9-enoyl-sn-glycerol 3-phosphate  (cytosol)

23. Phosphatidylserine syntase (n-C16:1), EC 2.7.8.8
   CDP-1,2-dihexadec-9-enoylglycerol + L-Serine => CMP + H+ + Phosphatidylserine (dihexadec-9-enoyl, n-C16:1)  (cytosol)

24. Phosphatidylserine decarboxylase (n-C16:1), EC 4.1.1.65
   H+ + Phosphatidylserine (dihexadec-9-enoyl, n-C16:1) => CO2 + Phosphatidylethanolamine (dihexadec-9enoyl, n-C16:1)  (cytosol)

25. Glycerol-3-phosphate acyltransferase (C18:0), EC 2.3.1.15
   Glycerol 3-phosphate + Octadecanoyl-ACP (n-C18:0ACP) => 1-octadecanoyl-sn-glycerol 3-phosphate + Acyl carrier protein  (cytosol)
   Genes: WP_011387362.1

26. 1-octadecanoyl-sn-glycerol 3-phosphate O-acyltransferase (n-C18:0), EC 2.3.1.51
   1-octadecanoyl-sn-glycerol 3-phosphate + Octadecanoyl-ACP (n-C18:0ACP) => Acyl carrier protein + 1,2-dioctadecanoyl-sn-glycerol 3-phosphate  (cytosol)
   Genes: WP_011387282.1

27. CDP-diacylglycerol synthetase (n-C18:0), EC 2.7.7.41
   CTP + H+ + 1,2-dioctadecanoyl-sn-glycerol 3-phosphate => CDP-1,2-dioctadecanoylglycerol + Diphosphate  (cytosol)
   Genes: WP_011387038.1 or WP_011387225.1

28. Phosphatidylserine syntase (n-C18:0), EC 2.7.8.8
   CDP-1,2-dioctadecanoylglycerol + L-Serine => CMP + H+ + Phosphatidylserine (dioctadecanoyl, n-C18:0)  (cytosol)

29. Phosphatidylserine decarboxylase (n-C18:0), EC 4.1.1.65
   H+ + Phosphatidylserine (dioctadecanoyl, n-C18:0) => CO2 + Phosphatidylethanolamine (dioctadecanoyl, n-C18:0)  (cytosol)

30. Glycerol-3-phosphate acyltransferase (C18:1), EC 2.3.1.15
   Glycerol 3-phosphate + Cis-octadec-11-enoyl-[acyl-carrier protein] (n-C18:1) => 1-octadec-11-enoyl-sn-glycerol 3-phosphate + Acyl carrier protein  (cytosol)
   Genes: WP_011387362.1

31. 1-octadec-7-enoyl-sn-glycerol 3-phosphate O-acyltransferase (n-C18:1), EC 2.3.1.51
   1-octadec-11-enoyl-sn-glycerol 3-phosphate + Cis-octadec-11-enoyl-[acyl-carrier protein] (n-C18:1) => Acyl carrier protein + 1,2-dioctadec-11-enoyl-sn-glycerol 3-phosphate  (cytosol)
   Genes: WP_011387282.1

32. CDP-diacylglycerol synthetase (n-C18:1), EC 2.7.7.41
   CTP + H+ + 1,2-dioctadec-11-enoyl-sn-glycerol 3-phosphate => CDP-1,2-dioctadec-11-enoylglycerol + Diphosphate  (cytosol)
   Genes: WP_011387038.1 or WP_011387225.1

33. Phosphatidylserine syntase (n-C18:1), EC 2.7.8.8
   CDP-1,2-dioctadec-11-enoylglycerol + L-Serine => CMP + H+ + Phosphatidylserine (dioctadec-11-enoyl, n-C18:1)  (cytosol)

34. Phosphatidylserine decarboxylase (n-C18:1), EC 4.1.1.65
   H+ + Phosphatidylserine (dioctadec-11-enoyl, n-C18:1) => CO2 + Phosphatidylethanolamine (dioctadec-11-enoyl, n-C18:1)  (cytosol)

35. Glycerol-3-phosphate dehydrogenase (NAD), EC 1.1.1.94
   Glycerol 3-phosphate + NAD+ <=> Dihydroxyacetone phosphate + H+ + NADH  (cytosol)
   Genes: WP_011387107.1

36. Phospholipase A1 (phosphatidylethanolamine, n-C14:1) (periplasm)
   H2O + Phosphatidylethanolamine (ditetradec-7-enoyl, n-C14:1) => 2-Acyl-sn-glycero-3-phosphoethanolamine (n-C14:1) + H+ + Tetradecenoate (n-C14:1)  (periplasm)

37. Phospholipase A1 (phosphatidylethanolamine, n-C16:1) (periplasm)
   H2O + Phosphatidylethanolamine (dihexadec-9enoyl, n-C16:1) => 2-Acyl-sn-glycero-3-phosphoethanolamine (n-C16:1) + H+ + Hexadecenoate (n-C16:1)  (periplasm)

38. Phospholipase A2 (phosphatidylethanolamine, n-C12:0) (periplasm)
   H2O + Phosphatidylethanolamine (didodecanoyl, n-C12:0) => 1-Acyl-sn-glycero-3-phosphoethanolamine (n-C12:0) + Dodecanoate (n-C12:0) + H+  (periplasm)

39. Lysophospholipase L1 (2-acylglycerophosphoethanolamine, n-C12:0) (periplasm)
   1-Acyl-sn-glycero-3-phosphoethanolamine (n-C12:0) + H2O => Dodecanoate (n-C12:0) + Sn-Glycero-3-phosphoethanolamine + H+  (periplasm)

40. Phospholipase A2 (phosphatidylethanolamine, n-C14:0) (periplasm)
   H2O + Phosphatidylethanolamine (ditetradecanoyl, n-C14:0) => 1-Acyl-sn-glycero-3-phosphoethanolamine (n-C14:0) + H+ + Tetradecanoate (n-C14:0)  (periplasm)

41. Lysophospholipase L1 (2-acylglycerophosphoethanolamine, n-C14:0) (periplasm)
   1-Acyl-sn-glycero-3-phosphoethanolamine (n-C14:0) + H2O => Sn-Glycero-3-phosphoethanolamine + H+ + Tetradecanoate (n-C14:0)  (periplasm)

42. Phospholipase A2 (phosphatidylethanolamine, n-C16:0) (periplasm)
   H2O + Phosphatidylethanolamine (dihexadecanoyl, n-C16:0) => 1-Acyl-sn-glycero-3-phosphoethanolamine (n-C16:0) + H+ + Hexadecanoate (n-C16:0)  (periplasm)

43. Lysophospholipase L1 (2-acylglycerophosphoethanolamine, n-C16:0) (periplasm)
   1-Acyl-sn-glycero-3-phosphoethanolamine (n-C16:0) + H2O => Sn-Glycero-3-phosphoethanolamine + H+ + Hexadecanoate (n-C16:0)  (periplasm)

44. Phospholipase A2 (phosphatidylethanolamine, n-C18:0) (periplasm)
   H2O + Phosphatidylethanolamine (dioctadecanoyl, n-C18:0) => 1-Acyl-sn-glycero-3-phosphoethanolamine (n-C18:0) + H+ + Octadecanoate (n-C18:0)  (periplasm)

45. Lysophospholipase L1 (2-acylglycerophosphoethanolamine, n-C18:0) (periplasm)
   1-Acyl-sn-glycero-3-phosphoethanolamine (n-C18:0) + H2O => Sn-Glycero-3-phosphoethanolamine + H+ + Octadecanoate (n-C18:0)  (periplasm)

46. Phospholipase A2 (phosphatidylethanolamine, n-C18:1) (periplasm)
   H2O + Phosphatidylethanolamine (dioctadec-11-enoyl, n-C18:1) => 1-Acyl-sn-glycero-3-phosphoethanolamine (n-C18:1) + H+ + Octadecenoate (n-C18:1)  (periplasm)

47. Lysophospholipase L1 (2-acylglycerophosphoethanolamine, n-C18:1) (periplasm)
   1-Acyl-sn-glycero-3-phosphoethanolamine (n-C18:1) + H2O => Sn-Glycero-3-phosphoethanolamine + H+ + Octadecenoate (n-C18:1)  (periplasm)

Genes: WP_011387282.1, WP_011387038.1, WP_011387225.1, WP_011387362.1, WP_011387107.1, WP_036431294.1